Tetrahydrofolate interconversion in Elizabethkingia bruuniana

Class: One-carbon metabolism. Proteins placed by automatic annotation (unreviewed entries).

Member: glycine hydroxymethyltransferase (EC 2.1.2.1). Genes: glyA (I6H88_11265, A0A7T7ZVX4)
  (6R)-5,10-methylene-5,6,7,8-tetrahydrofolate + glycine + H2O = (6S)-5,6,7,8-tetrahydrofolate + L-serine [RHEA:15481]
Member: methylenetetrahydrofolate reductase (NADH) (EC 1.5.1.54); methylenetetrahydrofolate reductase [NAD(P)H] (EC 1.5.1.20). Genes: metF (I6H88_09725, A0A7T7V335)
  (6S)-5-methyl-5,6,7,8-tetrahydrofolate + NAD(+) = (6R)-5,10-methylene-5,6,7,8-tetrahydrofolate + NADH + H(+) [RHEA:19821]
Member: methylenetetrahydrofolate dehydrogenase (NADP(+)) (EC 1.5.1.5); methenyltetrahydrofolate cyclohydrolase (EC 3.5.4.9). Genes: folD (I6H88_08475, A0A7T7V2D1)
  (6R)-5,10-methylene-5,6,7,8-tetrahydrofolate + NADP(+) = (6R)-5,10-methenyltetrahydrofolate + NADPH [RHEA:22812]
  (6R)-5,10-methenyltetrahydrofolate + H2O = (6R)-10-formyltetrahydrofolate + H(+) [RHEA:23700]
